Organism: Agitococcus lubricus. Proteins placed by automatic annotation (unreviewed entries).

Sub-pathway: 5-phospho-alpha-D-ribose 1-diphosphate from D-ribose 5-phosphate (route I)
Step 1 of 1: ribose-phosphate diphosphokinase (EC 2.7.6.1). Genes: prs (C8N29_12023, A0A2T5ITM2)
  D-ribose 5-phosphate + ATP = 5-phospho-alpha-D-ribose 1-diphosphate + AMP + H(+) [RHEA:15609]

Pathway: 5-phospho-alpha-D-ribose 1-diphosphate biosynthesis (metabolic intermediate biosynthesis) in Agitococcus lubricus.
